Betaine biosynthesis via choline pathway in Paracoccus aestuariivivens

Class: Amine and polyamine biosynthesis. Proteins placed by automatic annotation (unreviewed entries).

Sub-pathway: betaine aldehyde from choline (cytochrome c reductase route)
Step 1 of 1: choline dehydrogenase (EC 1.1.99.1). Genes: betA (GL286_12960, A0A6L6J9F8)
  choline + A = betaine aldehyde + AH2 [RHEA:17433]

Not placed at a step:
Other members. Genes: betI (GL286_12970, A0A6L6J977)
